One subsystem of AGORA2 Corynebacterium sp HFH0082, a genome-scale metabolic model of Corynebacterium sp HFH0082, version 2.01: 24 reactions and 24 genes.

- Acetaldehyde + Water + Nicotinamide adenine dinucleotide -> Acetate + 2 proton + Nicotinamide adenine dinucleotide - reduced in the cytosol. Aldehyde Dehydrogenase (Acetaldehyde, NAD) (EC 1.2.1.3, 1.2.1.5), encoded by HMPREF1206_RS09510 or HMPREF1206_RS10025.
- D-Glycerate 2-phosphate <-> Water + Phosphoenolpyruvate in the cytosol. Enolase (EC 4.2.1.11), encoded by HMPREF1206_RS10050.
- ADP + proton + Phosphoenolpyruvate -> ATP + Pyruvate in the cytosol. Pyruvate Kinase (EC 2.7.1.40), encoded by HMPREF1206_RS08650.
- L-lactate + Nicotinamide adenine dinucleotide <-> proton + Nicotinamide adenine dinucleotide - reduced + Pyruvate in the cytosol. L-Lactate Dehydrogenase (EC 1.1.1.27), encoded by HMPREF1206_RS01680 or HMPREF1206_RS06340.
- ATP + D-Fructose 1-phosphate -> ADP + D-Fructose 1,6-bisphosphate + proton in the cytosol. fructose-1-phosphate kinase (EC 2.7.1.56), encoded by HMPREF1206_RS06960 and unknown gene.
- D-Fructose 1,6-bisphosphate <-> Dihydroxyacetone phosphate + Glyceraldehyde 3-phosphate in the cytosol. Fructose-Bisphosphate Aldolase (EC 4.1.2.13), encoded by HMPREF1206_RS01065.
- Dihydroxyacetone phosphate <-> Glyceraldehyde 3-phosphate in the cytosol. Triose-Phosphate Isomerase (EC 5.3.1.1), encoded by HMPREF1206_RS07560.
- Glyceraldehyde 3-phosphate + Nicotinamide adenine dinucleotide + hydrogenphosphate <-> 3-Phospho-D-glyceroyl phosphate + proton + Nicotinamide adenine dinucleotide - reduced in the cytosol. Glyceraldehyde-3-Phosphate Dehydrogenase (EC 1.2.1.12, 1.2.1.59), encoded by HMPREF1206_RS07550.
- 3-Phospho-D-glyceroyl phosphate + Water -> 3-Phospho-D-glycerate + proton + hydrogenphosphate in the cytosol. Acylphosphatase (EC 3.6.1.7), encoded by HMPREF1206_RS06500.
- 3-Phospho-D-glycerate + ATP <-> 3-Phospho-D-glyceroyl phosphate + ADP in the cytosol. Phosphoglycerate Kinase (EC 2.7.2.3), encoded by HMPREF1206_RS07555.
- Glyceraldehyde 3-phosphate + Nicotinamide adenine dinucleotide phosphate + hydrogenphosphate <-> 3-Phospho-D-glyceroyl phosphate + proton + Nicotinamide adenine dinucleotide phosphate - reduced in the cytosol. D-Glyceraldehyde-3-phosphate:NADP+ oxidoreductase(phosphorylating) (EC 1.2.1.13, 1.2.1.59), encoded by HMPREF1206_RS10170.
- D-Glycerate 2-phosphate <-> 3-Phospho-D-glycerate in the cytosol. Phosphoglycerate Mutase (EC 5.4.2.1, 5.4.2.11, 5.4.2.12), encoded by HMPREF1206_RS05255 or HMPREF1206_RS03340.
- D-Fructose 1,6-bisphosphate + Water -> D-Fructose 6-phosphate + hydrogenphosphate in the cytosol. Fructose-Bisphosphatase (EC 3.1.3.11), encoded by HMPREF1206_RS09900.
- beta-D-glucose 6-phosphate <-> D-Fructose 6-phosphate in the cytosol. beta-D-Glucose 6-phosphate ketol-isomerase (EC 5.3.1.9), encoded by HMPREF1206_RS04370.
- ATP + D-Fructose 6-phosphate -> ADP + D-Fructose 1,6-bisphosphate + proton in the cytosol. Phosphofructokinase (EC 2.7.1.11), encoded by HMPREF1206_RS06170.
- D-Glucose 6-phosphate <-> D-Fructose 6-phosphate in the cytosol. Glucose-6-Phosphate Isomerase (EC 5.3.1.9), encoded by HMPREF1206_RS04370.
- ATP + D-Glucose 1-phosphate + proton -> ADP alpha-D-glucoside(2-) + Diphosphate in the cytosol. glucose-1-phosphate adenylyltransferase (EC 2.7.7.27), encoded by HMPREF1206_RS05725 and unknown gene.
- dihydrolipoamide + Nicotinamide adenine dinucleotide -> proton + lipoamide + Nicotinamide adenine dinucleotide - reduced in the cytosol. pyruvate dehydrogenase (dihydrolipoamide dehydrogenase) (EC 1.8.1.4), encoded by HMPREF1206_RS04345 or HMPREF1206_RS03245.
- GTP + Oxaloacetate -> Carbon dioxide + GDP + Phosphoenolpyruvate in the cytosol. Phosphoenolpyruvate Carboxykinase (GTP) (EC 4.1.1.32), encoded by HMPREF1206_RS01440.
- ATP + D-Tagatose 6-phosphate -> ADP + proton + D-Tagatose 1,6-biphosphate in the cytosol. Phosphofructokinase (EC 2.7.1.11), encoded by (HMPREF1206_RS06960 and unknown gene) or HMPREF1206_RS06170.
- D-Glucose 1-phosphate <-> D-Glucose 6-phosphate in the cytosol. Phosphoglucomutase (EC 5.4.2.2, 5.4.2.5, 5.4.2.8), encoded by HMPREF1206_RS04800.
- D-Glucose 6-phosphate <-> beta-D-glucose 6-phosphate in the cytosol. alpha-D-Glucose 6-phosphate ketol-isomerase (EC 5.3.1.9), encoded by HMPREF1206_RS04370.
- beta D-Glucose 1-phosphate <-> beta-D-glucose 6-phosphate in the cytosol. phosphoglucomutase (EC 5.4.2.2), encoded by HMPREF1206_RS03265.
- D-Glyceraldehyde + Water + Nicotinamide adenine dinucleotide <-> D-glycerate + 2 proton + Nicotinamide adenine dinucleotide - reduced in the cytosol. D-Glyceraldehyde:NAD+ Oxidoreductase Ec:1.2.1.3, encoded by HMPREF1206_RS10025 or HMPREF1206_RS09510.

Genes: HMPREF1206_RS06500, HMPREF1206_RS09510, HMPREF1206_RS10025, HMPREF1206_RS10050, HMPREF1206_RS01065, HMPREF1206_RS09900, HMPREF1206_RS06960, HMPREF1206_RS04370, HMPREF1206_RS07550, HMPREF1206_RS10170, HMPREF1206_RS05725, HMPREF1206_RS01680, HMPREF1206_RS06340, HMPREF1206_RS04345, HMPREF1206_RS03245, HMPREF1206_RS01440, HMPREF1206_RS06170, HMPREF1206_RS07555, HMPREF1206_RS05255, HMPREF1206_RS03340, HMPREF1206_RS04800, HMPREF1206_RS03265, HMPREF1206_RS08650, HMPREF1206_RS07560

Subsystem: Glycolysis/gluconeogenesis